A KEGG organism pathway
Organism: Solidesulfovibrio carbinolicus (Prokaryotes > Bacteria > Thermodesulfobacteriota > Solidesulfovibrio)
Projected from a reference pathway through KEGG orthologs, so not all of it need apply to this organism.

## Reactions
- Succinate + Quinone => Fumarate + Hydroquinone. Quinone + Succinate <=> Hydroquinone + Fumarate (R02164, EC 1.3.5.1). Catalysed by succinate dehydrogenase flavoprotein subunit: C3Y92_04765; succinate dehydrogenase iron-sulfur subunit: frdB (C3Y92_04760); succinate dehydrogenase subunit C: C3Y92_04770.
- Ubiquinone + NADH + H+ => Ubiquinol + NAD+. Ubiquinone + NADH + H+ + 4 H+ <=> Ubiquinol + NAD+ + 4 H+ (R11945, EC 7.1.1.2). Catalysed by NADH-quinone oxidoreductase subunit A: C3Y92_14345; NADH-quinone oxidoreductase subunit B: C3Y92_12740; NADH-quinone oxidoreductase subunit C: C3Y92_12735; NADH-quinone oxidoreductase subunit D: C3Y92_12730; NADH-quinone oxidoreductase subunit E: C3Y92_14355, C3Y92_16540; NADH-quinone oxidoreductase subunit F: C3Y92_14360, C3Y92_16545; NADH-quinone oxidoreductase subunit G: nuoG (C3Y92_14365), C3Y92_16550; NADH-quinone oxidoreductase subunit H: C3Y92_12725, C3Y92_14370; NADH-quinone oxidoreductase subunit I: C3Y92_12720, C3Y92_14375, C3Y92_16350; NADH-quinone oxidoreductase subunit J: C3Y92_12780, C3Y92_14380; NADH-quinone oxidoreductase subunit K: C3Y92_12775, C3Y92_14385; NADH-quinone oxidoreductase subunit L: C3Y92_14390; NADH-quinone oxidoreductase subunit M: C3Y92_12755, C3Y92_14395; NADH-quinone oxidoreductase subunit N: C3Y92_12750, C3Y92_14400; NADH-quinone oxidoreductase subunit B/C/D: C3Y92_14350.

## Other genes on the map
- C3Y92_06200: protoheme IX farnesyltransferase [K02257; EC 2.5.1.141]
- cyoD (C3Y92_06195): cytochrome o ubiquinol oxidase subunit IV [K02300]
- cyoC (C3Y92_06190): cytochrome o ubiquinol oxidase subunit III [K02299]
- cyoB (C3Y92_06185): cytochrome o ubiquinol oxidase subunit I [K02298; EC 7.1.1.3]
- cyoA (C3Y92_06180): ubiquinol oxidase subunit II [K02297; EC 7.1.1.3]
- C3Y92_12990: cytochrome ubiquinol oxidase subunit I [K00425; EC 7.1.1.7]
- C3Y92_16920: cytochrome ubiquinol oxidase subunit I [K00425; EC 7.1.1.7]
- cydB (C3Y92_12995): cytochrome d ubiquinol oxidase subunit II [K00426; EC 7.1.1.7]
- cydB (C3Y92_16915): cytochrome d ubiquinol oxidase subunit II [K00426; EC 7.1.1.7]
- C3Y92_13230: hypothetical protein [K08738]
- C3Y92_15635: histidine kinase [K08738]
- C3Y92_16295: hypothetical protein [K08738]
- C3Y92_18020: F0F1 ATP synthase subunit alpha [K02111; EC 7.1.2.2, 7.2.2.1]
- atpD (C3Y92_18010): F0F1 ATP synthase subunit beta [K02112; EC 7.1.2.2, 7.2.2.1]
- atpG (C3Y92_18015): ATP synthase F1 subunit gamma [K02115]
- C3Y92_18025: ATP synthase subunit delta [K02113]
- atpC (C3Y92_18000): F0F1 ATP synthase subunit epsilon [K02114]
- atpC (C3Y92_18005): F0F1 ATP synthase subunit epsilon [K02114]
- atpB (C3Y92_02040): ATP synthase F0 subunit A [K02108]
- C3Y92_18030: F0F1 ATP synthase subunit B [K02109]
- C3Y92_18035: hypothetical protein [K02109]
- atpE (C3Y92_02035): ATP synthase F0 subunit C [K02110]
- C3Y92_11915: manganese-dependent inorganic pyrophosphatase [K15986; EC 3.6.1.1]

## Compounds on the reference map, across all species
H2O; ATP; NAD+; NADH; Oxygen; ADP; Orthophosphate; Diphosphate; Succinate; H+; Fumarate; Triphosphate

Name of this pathway: Oxidative phosphorylation - Solidesulfovibrio carbinolicus
KEGG pathway dcb00190
Class: Metabolism > Energy metabolism

## Modules complete in this genome
- NADH:quinone oxidoreductase, prokaryotes (M00144)
- Cytochrome o ubiquinol oxidase (M00417)
- F-type ATPase, prokaryotes and chloroplasts (M00157)
